# Coenzyme metabolism > iron-sulfur cluster assembly machinery > plastidial SUF system > transfer phase > scaffold protein (HCF101)

Organism: Lupinus albus
Source: MapMan bin assignment (PLAZA 5.0)

Genes assigned to this bin (1):
- Lalb_Chr24g0397641

Identifier: 7.11.1.2.3
Parent bin: Coenzyme metabolism > iron-sulfur cluster assembly machinery > plastidial SUF system > transfer phase
